MapMan bin: External stimuli response > light > red/far red light > phytochrome-mediated agravitropism
Species: Vaccinium macrocarpon
Database: MapMan bin assignment (PLAZA 5.0)
Identifier: 26.1.1.8
Parent bin: External stimuli response > light > red/far red light
Child terms with annotated genes: External stimuli response > light > red/far red light > phytochrome-mediated agravitropism > regulator (GIL1) (1)

External stimuli response > light > red/far red light > phytochrome-mediated agravitropism > regulator (GIL1) (1):
- vmacro03002
